Protein export - Thalassospira sp. GO-4
KEGG pathway thgo03060
Organism: Thalassospira sp. GO-4 (Prokaryotes > Bacteria > Alphaproteobacteria > Thalassospira)
Genes are placed on KEGG's reference pathway by orthology. The organism may not use every step.
Class: Genetic Information Processing > Folding, sorting and degradation

[Genes]
secY (M9H61_00885): (GenBank) preprotein translocase subunit SecY [K03076]
secE (M9H61_00720): (GenBank) preprotein translocase subunit SecE [K03073]
secG (M9H61_04750): (GenBank) preprotein translocase subunit SecG [K03075]
secD (M9H61_03860): (GenBank) protein translocase subunit SecD [K03072]
secF (M9H61_03865): (GenBank) protein translocase subunit SecF [K03074]
yajC (M9H61_03855): (GenBank) preprotein translocase subunit YajC [K03210]
yidC (M9H61_09895): (GenBank) membrane protein insertase YidC [K03217]
secA (M9H61_16310): (GenBank) preprotein translocase subunit SecA [K03070; EC 7.4.2.8]
secB (M9H61_14155): (GenBank) protein-export chaperone SecB [K03071]
ffh (M9H61_11370): (GenBank) signal recognition particle protein [K03106; EC 3.6.5.4]
ffs (M9H61_12680): (GenBank) signal recognition particle sRNA small type [K01983]
ftsY (M9H61_09870): (GenBank) signal recognition particle-docking protein FtsY [K03110]
tatA (M9H61_03815): (GenBank) twin-arginine translocase TatA/TatE family subunit [K03116]
tatB (M9H61_03820): (GenBank) Sec-independent protein translocase protein TatB [K03117]
lepB (M9H61_04600): (GenBank) signal peptidase I [K03100; EC 3.4.21.89]
lspA (M9H61_17390): (GenBank) signal peptidase II [K03101; EC 3.4.23.36]
